Organism: Zostera marina
Source: MapMan bin assignment (PLAZA 5.0)

Genes assigned to this bin (1):
- Zosma02g02750

MapMan bin: Protein homeostasis > ubiquitin-proteasome system > ubiquitin-fold protein conjugation > ubiquitin conjugation (ubiquitylation) > ubiquitin-ligase E3 activities > RBR-type E3 ligase activities > E3 ubiquitin ligase (ARA54)
Identifier: 19.2.2.1.4.4.2
Parent bin: Protein homeostasis > ubiquitin-proteasome system > ubiquitin-fold protein conjugation > ubiquitin conjugation (ubiquitylation) > ubiquitin-ligase E3 activities > RBR-type E3 ligase activities
